L-arginine biosynthesis in Polaribacter reichenbachii

Class: Amino-acid biosynthesis. Proteins placed by automatic annotation (unreviewed entries).

Sub-pathway: N(2)-acetyl-L-ornithine from L-glutamate
Step 2 of 4: acetylglutamate kinase (EC 2.7.2.8). Genes: argB (LPB301_09170, A0A1B8U091)
  N-acetyl-L-glutamate + ATP = N-acetyl-L-glutamyl 5-phosphate + ADP [RHEA:14629]
Step 3 of 4: N-acetyl-gamma-glutamyl-phosphate reductase (EC 1.2.1.38). Genes: argC (LPB301_09140, A0A1B8U076)
  N-acetyl-L-glutamate 5-semialdehyde + phosphate + NADP(+) = N-acetyl-L-glutamyl 5-phosphate + NADPH + H(+) [RHEA:21588]

Sub-pathway: carbamoyl phosphate from bicarbonate
Step 1 of 1: carbamoyl-phosphate synthase (glutamine-hydrolyzing) (EC 6.3.5.5). Genes: carA (LPB301_14260, A0A1B8TW36)
  hydrogencarbonate + L-glutamine + 2 ATP + H2O = carbamoyl phosphate + L-glutamate + 2 ADP + phosphate + 2 H(+) [RHEA:18633]
  L-glutamine + H2O = L-glutamate + NH4(+) [RHEA:15889]

Sub-pathway: L-arginine from L-ornithine and carbamoyl phosphate
Step 3 of 3: argininosuccinate lyase (EC 4.3.2.1). Genes: argH (LPB301_09180, A0A1B8U057)
  2-(N(omega)-L-arginino)succinate = fumarate + L-arginine [RHEA:24020]

Not placed at a step:
Member: N-succinylornithine carbamoyltransferase (EC 2.1.3.11). Genes: argF' (LPB301_09165, A0A1B8U071)
  N(2)-succinyl-L-ornithine + carbamoyl phosphate = N(2)-succinyl-L-citrulline + phosphate + H(+) [RHEA:25884]
Other members. Genes: LPB301_09135 (A0A1B8U0C9)
